MapMan bin: Protein homeostasis > ubiquitin-proteasome system > ubiquitin-fold protein deconjugation > RUB deconjugation > deneddylase activities > hydrolase (UCH1/2)
Species: Musa acuminata
Database: MapMan bin assignment (PLAZA 5.0)
Identifier: 19.2.3.3.2.1
Parent bin: Protein homeostasis > ubiquitin-proteasome system > ubiquitin-fold protein deconjugation > RUB deconjugation > deneddylase activities

Genes assigned to this bin (2):
- Ma00_g01020
- Ma03_g00010
